MapMan bin: Carbohydrate metabolism > oxidative pentose phosphate pathway > non-oxidative phase
Species: Sorghum bicolor
Database: MapMan bin assignment (PLAZA 5.0)
Identifier: 3.9.2
Parent bin: Carbohydrate metabolism > oxidative pentose phosphate pathway
Child terms with annotated genes: Carbohydrate metabolism > oxidative pentose phosphate pathway > non-oxidative phase > ribose 5-phosphate isomerase (2); Carbohydrate metabolism > oxidative pentose phosphate pathway > non-oxidative phase > ribulose-phosphate 3-epimerase (1); Carbohydrate metabolism > oxidative pentose phosphate pathway > non-oxidative phase > transketolase (4); Carbohydrate metabolism > oxidative pentose phosphate pathway > non-oxidative phase > transaldolase (1)

Carbohydrate metabolism > oxidative pentose phosphate pathway > non-oxidative phase > ribose 5-phosphate isomerase (2):
LOC110432544, LOC8069304

Carbohydrate metabolism > oxidative pentose phosphate pathway > non-oxidative phase > ribulose-phosphate 3-epimerase (1):
- LOC8054783 (ribulose-phosphate 3-epimerase, cytoplasmic isoform)

Carbohydrate metabolism > oxidative pentose phosphate pathway > non-oxidative phase > transketolase (4):
LOC8068395, LOC8072707, LOC8069074, LOC8085774

Carbohydrate metabolism > oxidative pentose phosphate pathway > non-oxidative phase > transaldolase (1):
LOC110434038
